Selenocysteinyl-tRNA(Sec) biosynthesis in Criibacterium bergeronii

Class: Aminoacyl-tRNA biosynthesis. Proteins placed by automatic annotation (unreviewed entries).

Sub-pathway: L-seryl-tRNA(Sec) from L-serine and tRNA(Sec)
Step 1 of 1: serine--tRNA ligase (EC 6.1.1.11). Genes: serS (BBG48_001000, A0A371IPA9)
  tRNA(Ser) + L-serine + ATP = L-seryl-tRNA(Ser) + AMP + diphosphate + H(+) [RHEA:12292]
  tRNA(Sec) + L-serine + ATP = L-seryl-tRNA(Sec) + AMP + diphosphate + H(+) [RHEA:42580]
